MapMan bin: Protein biosynthesis > organelle machinery > mitochondrial ribosome > large ribosomal subunit proteome > component mtRPL21
Species: Aquilegia oxysepala
Database: MapMan bin assignment (PLAZA 5.0)
Identifier: 17.7.1.1.20
Parent bin: Protein biosynthesis > organelle machinery > mitochondrial ribosome > large ribosomal subunit proteome

Genes assigned to this bin (1):
- Aqoxy2G01195
